Inorganic Ion Transport and Metabolism in Halanaerobium praevalens DSM 2228
Subsystem of EMBL GEMs Halanaerobium praevalens DSM 2228, a genome-scale metabolic model of Halanaerobium praevalens DSM 2228. It holds 21 reactions and 10 genes.
The model file names no subsystems; reactions are grouped by the subsystem or pathway that their identifiers have in BiGG, VMH, KEGG or MetaCyc, so a group may be only a fragment of its pathway.

reaction | equation | compartment | EC | gene rule | PMID
CAt6pp: Calcium / sodium antiporter (1:1) | Calcium [cytosol] + Sodium [periplasm] <=> Sodium [cytosol] + Calcium [periplasm] | several | - | WP_014554120.1 | -
CD2tpp: Cadmium (+2) transport in via permease (no H+) | Cadmium [periplasm] => Cadmium [cytosol] | several | - | WP_014552418.1 | -
CLt3_2pp: Chloride transport out via proton antiport (2:1) (periplasm) | H+ [cytosol] + 2 Chloride [periplasm] => 2 Chloride [cytosol] + H+ [periplasm] | several | - | - | -
COBALT2tpp: Cobalt transport in via permease (no H+) | Co2+ [periplasm] => Co2+ [cytosol] | several | - | WP_014552418.1 | -
CU2tpp: Copper transport in via permease (no H+) | Cu2+ [periplasm] => Cu2+ [cytosol] | several | - | WP_014552418.1 | -
FDMO2: FMNH2-dependent monooxygenase (methanesulfonate) | Reduced FMN + Methanesulfonate + O2 => Formaldehyde + FMN + H+ + H2O + Sulfite | cytosol | 1.14.14.5 | - | -
FE2abcpp: Iron (II) transport via ABC system (periplasm) | ATP [cytosol] + H2O [cytosol] + Fe2+ [periplasm] => ADP [cytosol] + Fe2+ [cytosol] + H+ [cytosol] + Phosphate [cytosol] | several | - | WP_014554183.1 or WP_083787821.1 | -
FE2tpp: Iron (+2) transport in via permease (no H+) | Fe2+ [periplasm] => Fe2+ [cytosol] | several | - | WP_014552418.1 | -
FEENTERabcpp: Fe-enterobactin transport via ABC system (periplasm) | ATP [cytosol] + H2O [cytosol] + Fe-enterobactin [periplasm] => ADP [cytosol] + Fe-enterobactin [cytosol] + H+ [cytosol] + Phosphate [cytosol] | several | 3.6.3.34 | - | -
FEENTERR2: Fe-enterobactin reduction (Fe(III)-unloading) | 2 Fe-enterobactin + Reduced FMN => 2 Enterochelin + 2 Fe2+ + FMN + 2 H+ | cytosol | - | - | -
FEENTERtex: Enterochelin transport (secretion periplasm) | Enterochelin [periplasm] + H+ [periplasm] => H+ [cytosol] + Enterochelin [extracellular space] | several | - | WP_014553963.1 | -
Kt2pp: Potassium transport in via proton symport (periplasm) | H+ [periplasm] + Potassium [periplasm] => H+ [cytosol] + Potassium [cytosol] | several | - | WP_014553121.1 | -
MG2uabcpp: Magnesium (Mg+2) ABC transporter (ubtake, periplasm) | ATP [cytosol] + H2O [cytosol] + Magnesium [periplasm] => ADP [cytosol] + H+ [cytosol] + Magnesium [cytosol] + Phosphate [cytosol] | several | 3.6.3.2 | WP_014552232.1 or WP_014552850.1 or WP_014553653.1 | -
MN2tpp: Manganese transport in via permease (no H+) | Mn2+ [periplasm] => Mn2+ [cytosol] | several | - | WP_014552418.1 | -
N2Otpp: Nitrious oxide transport (diffusion) | Nitrous oxide [periplasm] <=> Nitrous oxide [cytosol] | several | - | none (spontaneous) | -
NH4tpp: Ammonia reversible transport (periplasm) | Ammonium [periplasm] <=> Ammonium [cytosol] | several | - | none (spontaneous) | -
NI2t3pp: Nickle (Ni+2) transport out via proton antiport (periplasm) | Nickel [cytosol] + H+ [periplasm] => H+ [cytosol] + Nickel [periplasm] | several | - | - | -
PIt2rpp: Phosphate reversible transport via symport (periplasm) | H+ [periplasm] + Phosphate [periplasm] <=> H+ [cytosol] + Phosphate [cytosol] | several | - | - | -
SULabcpp: Sulfate transport via ABC system (periplasm) | ATP [cytosol] + H2O [cytosol] + Sulfate [periplasm] => ADP [cytosol] + H+ [cytosol] + Phosphate [cytosol] + Sulfate [cytosol] | several | 3.6.3.25 | - | -
ZN2abcpp: Zinc (Zn+2) ABC transporter, efflux (periplasm) | ATP [cytosol] + H2O [cytosol] + Zinc [cytosol] => ADP [cytosol] + H+ [cytosol] + Phosphate [cytosol] + Zinc [periplasm] | several | 3.6.3.5 | WP_014553425.1 | -
ZN2tpp: Zinc transport in via permease (no H+) | Zinc [periplasm] => Zinc [cytosol] | several | - | WP_014552418.1 | -

Genes: WP_014554120.1, WP_014552418.1, WP_014554183.1, WP_083787821.1, WP_014553963.1, WP_014553121.1, WP_014552232.1, WP_014552850.1, WP_014553653.1, WP_014553425.1